2341080.3 (emmamglass/ProbioticsAndWomensHealth): Taurine and hypotaurine metabolism
Organism: Mycobacterium pseudokansasii
6 reactions and 8 genes.
The model file names no subsystems; reactions are grouped by the subsystem or pathway that their identifiers have in BiGG, VMH, KEGG or MetaCyc, so a group may be only a fragment of its pathway.
Identifiers like mkn:MKAN_17820 are KEGG genes, often of other species, which seem to stand in for this genome's matching genes.

reaction | equation | compartment | EC | gene rule | PMID
Acetate Kinase (Ec:2.7.2.1) | ATP + Acetate ⇌ Acetylphosphate + ADP | cytosol | 2.7.2.1, 2.7.2.15 | mkn:MKAN_17820 or achr:C2U31_11105 | -
Acetyl-Coa:Phosphate Acetyltransferase | Phosphate + Acetyl-CoA ⇌ CoA + Acetylphosphate | cytosol | 2.3.1.8 | mkn:MKAN_17815 | -
3-Sulfino-L-alanine carboxy-lyase | H+ + 3-Sulfinoalanine → Hypotaurine + CO2 | cytosol | 4.1.1.15, 4.1.1.29 | mkn:MKAN_20150 | -
3-Sulfo-L-Alanine Carboxy-Lyase (Taurine-Forming) | H+ + L-Cysteate → CO2 + Taurine | cytosol | 4.1.1.-, 4.1.1.15, 4.1.1.29 | mkn:MKAN_20150 | -
Taurine, 2-oxoglutarate:O2 oxidoreductase (sulfite-forming) | Taurine + O2 + 2-Oxoglutarate → Aminoacetaldehyde + CO2 + Succinate + Sulfite | cytosol | 1.14.11.17 | acd:AOLE_09570 | -
(5-L-Glutamyl)-Peptide:Taurine 5-Glutamyltransferase | (5-L-Glutamyl)-peptide + Taurine ⇌ 5-Glutamyl-taurine + Peptide | cytosol | 2.3.2.2 | amd:AMED_0106 or mkn:MKAN_11180 or mshg:MSG_04423 | -

Genes: mkn:MKAN_17820, achr:C2U31_11105, acd:AOLE_09570, mkn:MKAN_20150, amd:AMED_0106, mkn:MKAN_11180, mshg:MSG_04423, mkn:MKAN_17815